Thiamine biosynthesis in Frigidibacter mobilis cai42

Genome GCF_001620265.1 (Alphaproteobacteria); 5 of 11 orthologous groups present.

- ThiD, Hydroxymethylpyrimidine/phosphomethylpyrimidine kinase (COG0351; EC 2.7.1.49;EC 2.7.4.7): AKL17_RS11030 (WP_066813447.1, 267 aa)
- ThiS, Sulfur carrier protein ThiS (COG2104): AKL17_RS11020 (WP_066813446.1, 64 aa)
- ThiE, Thiamine monophosphate synthase (COG0352; EC 2.5.1.3): AKL17_RS09840 (WP_066812996.1, 206 aa), AKL17_RS11010 (WP_066813443.1, 198 aa)
- ThiG, Thiazole synthase ThiGH, ThiG subunit (COG2022; EC 2.8.1.10): AKL17_RS11015 (WP_066813445.1, 254 aa)
- ThiN, Thiamine pyrophosphokinase (COG1564; EC 2.7.6.2): AKL17_RS12930 (WP_066814037.1, 224 aa)
Not found in this genome: ThiC (COG0422), ThiI (COG0301), ThiH (COG1060), ThiL (COG0611), ThiM (COG2145), ThiR (COG1992)
